Pathway: Butanoate metabolism - Pseudobacillus badius
KEGG pathway bbad00650
Organism: Pseudobacillus badius (Prokaryotes > Bacteria > Bacilli > Pseudobacillus)
Projected from a reference pathway through KEGG orthologs, so not all of it need apply to this organism.
Class: Metabolism > Carbohydrate metabolism

GABA (gamma-Aminobutyrate) shunt (module M00027, partly present)
(1) L-Glutamate => 4-Aminobutanoate. Reaction R00261. No gene is listed for this step.
(2) 4-Aminobutanoate <=> Succinate semialdehyde. 4-Aminobutanoate + 2-Oxoglutarate <=> Succinate semialdehyde + L-Glutamate (R01648, EC 2.6.1.19). Catalysed by 4-aminobutyrate aminotransferase / (S)-3-amino-2-methylpropionate transaminase / 5-aminovalerate transaminase: gabT (K7T73_16040).
(3) Succinate semialdehyde => Succinate. Succinate semialdehyde + NAD+ + H2O <=> Succinate + NADH + H+ (R00713, EC 1.2.1.16). Catalysed by succinate-semialdehyde dehydrogenase / glutarate-semialdehyde dehydrogenase: K7T73_16030. Alternatively: Succinate semialdehyde + NADP+ + H2O <=> Succinate + NADPH + H+ (R00714, EC 1.2.1.16, 1.2.1.79). Catalysed by succinate-semialdehyde dehydrogenase / glutarate-semialdehyde dehydrogenase: K7T73_16030.

Ketone body biosynthesis, acetyl-CoA => acetoacetate/3-hydroxybutyrate/acetone (module M00088, partly present)
(1) Acetyl-CoA <=> Acetoacetyl-CoA. 2 Acetyl-CoA <=> CoA + Acetoacetyl-CoA (R00238, EC 2.3.1.9). Catalysed by acetyl-CoA C-acetyltransferase: K7T73_14400, K7T73_14580, K7T73_18920.
(2) Acetoacetyl-CoA + Acetyl-CoA => (S)-3-Hydroxy-3-methylglutaryl-CoA. Reaction R01978. No gene is listed for this step.
(3) (S)-3-Hydroxy-3-methylglutaryl-CoA => Acetoacetate + Acetyl-CoA. (S)-3-Hydroxy-3-methylglutaryl-CoA <=> Acetyl-CoA + Acetoacetate (R01360, EC 4.1.3.4). Catalysed by hydroxymethylglutaryl-CoA lyase: K7T73_06720.
(4) Acetoacetate <=> (R)-3-Hydroxybutanoate. (R)-3-Hydroxybutanoate + NAD+ <=> Acetoacetate + NADH + H+ (R01361, EC 1.1.1.30). Catalysed by 3-hydroxybutyrate dehydrogenase: K7T73_19620.
(5) From the product of step 3: Acetoacetate => Acetone. Reaction R01366. No gene is listed for this step.

Further reactions
* Acetoacetate <=> Acetoacetyl-CoA. Succinyl-CoA + Acetoacetate <=> Succinate + Acetoacetyl-CoA (R00410, EC 2.8.3.5). Catalysed by 3-oxoacid CoA-transferase subunit A: K7T73_04830, K7T73_06735; 3-oxoacid CoA-transferase subunit B: K7T73_04835, K7T73_06740.
* Acetoacetyl-CoA <=> Acetoacetate. Acetoacetyl-CoA + Acetate <=> Acetoacetate + Acetyl-CoA (R01359, EC 2.8.3.8). Catalysed by acetate CoA/acetoacetate CoA-transferase alpha subunit: K7T73_14550.
* Succinate <=> Fumarate. Quinone + Succinate <=> Hydroquinone + Fumarate (R02164, EC 1.3.5.1). Catalysed by succinate dehydrogenase flavoprotein subunit: sdhA (K7T73_14235); succinate dehydrogenase iron-sulfur subunit: sdhB (K7T73_14230); succinate dehydrogenase cytochrome b subunit: K7T73_14240.
* (R)-Malate <=> Pyruvate. (R)-Malate + NAD+ <=> Pyruvate + CO2 + NADH + H+ (R00215, EC 1.1.1.83). Catalysed by tartrate dehydrogenase/decarboxylase / D-malate dehydrogenase: K7T73_16340.
* Pyruvate => (S)-2-Acetolactate. (S)-2-Acetolactate + CO2 <=> 2 Pyruvate (R00226, EC 2.2.1.6). Catalysed by acetolactate synthase I/II/III large subunit: K7T73_01590, ilvB (K7T73_03705), K7T73_15850, K7T73_17620, K7T73_19585; acetolactate synthase I/III small subunit: ilvN (K7T73_03710).
* (R)-Acetoin <=> (R,R)-Butane-2,3-diol. (R,R)-Butane-2,3-diol + NAD+ <=> (R)-Acetoin + NADH + H+ (R02946, EC 1.1.1.4). Catalysed by meso-butanediol dehydrogenase / (S,S)-butanediol dehydrogenase / diacetyl reductase: K7T73_21800.
* Diacetyl => (R)-Acetoin. (R)-Acetoin + NAD+ <=> Diacetyl + NADH + H+ (R02855, EC 1.1.1.303). Catalysed by meso-butanediol dehydrogenase / (S,S)-butanediol dehydrogenase / diacetyl reductase: K7T73_21800.
* Diacetyl => (S)-Acetoin. Diacetyl + NADH + H+ <=> (S)-Acetoin + NAD+ (R09078, EC 1.1.1.304). Catalysed by meso-butanediol dehydrogenase / (S,S)-butanediol dehydrogenase / diacetyl reductase: K7T73_21800.
* (S)-Acetoin <=> (S,S)-Butane-2,3-diol. (S,S)-Butane-2,3-diol + NAD+ <=> (S)-Acetoin + NADH + H+ (R03707, EC 1.1.1.76). Catalysed by meso-butanediol dehydrogenase / (S,S)-butanediol dehydrogenase / diacetyl reductase: K7T73_21800.
* Pyruvate => Acetyl-CoA. 2 Reduced ferredoxin + Acetyl-CoA + CO2 + 2 H+ <=> 2 Oxidized ferredoxin + Pyruvate + CoA (R01196, EC 1.2.7.11). Catalysed by 2-oxoglutarate/2-oxoacid ferredoxin oxidoreductase subunit alpha: K7T73_06610; 2-oxoglutarate/2-oxoacid ferredoxin oxidoreductase subunit beta: K7T73_06615.
* Butanal => Butanoyl-CoA. Butanal + CoA + NAD+ <=> Butanoyl-CoA + NADH + H+ (R01172, EC 1.2.1.10). Catalysed by acetaldehyde dehydrogenase (acetylating): K7T73_18285.
* Butanoyl-CoA => Crotonoyl-CoA. Butanoyl-CoA + FAD <=> FADH2 + Crotonoyl-CoA (R01175, EC 1.3.8.1). Catalysed by butyryl-CoA dehydrogenase: K7T73_18905.
* Butanoyl-CoA <=> Butanoic acid. Butanoyl-CoA + Acetate <=> Butanoic acid + Acetyl-CoA (R01179, EC 2.8.3.8). Catalysed by acetate CoA/acetoacetate CoA-transferase alpha subunit: K7T73_14550.
* Crotonoyl-CoA <=> (S)-3-Hydroxybutanoyl-CoA. (S)-3-Hydroxybutanoyl-CoA <=> Crotonoyl-CoA + H2O (R03026, EC 4.2.1.150, 4.2.1.17). Catalysed by enoyl-CoA hydratase: K7T73_17850; short-chain-enoyl-CoA hydratase: K7T73_17825, K7T73_06725.
* (S)-3-Hydroxybutanoyl-CoA <=> Acetoacetyl-CoA. (S)-3-Hydroxybutanoyl-CoA + NAD+ <=> Acetoacetyl-CoA + NADH + H+ (R01975, EC 1.1.1.35). Catalysed by 3-hydroxyacyl-CoA dehydrogenase: K7T73_16220.
* (S)-3-Hydroxybutanoyl-CoA <=> Acetoacetyl-CoA. (S)-3-Hydroxybutanoyl-CoA + NADP+ <=> Acetoacetyl-CoA + NADPH + H+ (R01976, EC 1.1.1.157). Catalysed by 3-hydroxybutyryl-CoA dehydrogenase: K7T73_17835, K7T73_18915.
* Succinyl-CoA <=> Succinate. Succinyl-CoA + Acetate <=> Acetyl-CoA + Succinate (R10343, EC 2.8.3.18). Catalysed by succinyl-CoA:acetate CoA-transferase: K7T73_19110.
* meso-2,3-Butanediol <=> (R)-Acetoin. meso-2,3-Butanediol + NAD+ <=> (R)-Acetoin + NADH + H+ (R10505, EC 1.1.1.-). Catalysed by meso-butanediol dehydrogenase / (S,S)-butanediol dehydrogenase / diacetyl reductase: K7T73_21800.
